A KEGG organism pathway
Organism: Harmonia axyridis (harlequin ladybird) (Eukaryotes > Animals > Insects > Coleoptera)
Derived from the reference map by orthology, which does not show that the pathway is active here.
Only part of this genome's gene assignments is listed here.

Interactions and regulation (reference wiring, genes placed by orthology)
Key: -> activation, -| inhibition, => induced expression, =| repressed expression, --- binding, -+- dissociation, ..> indirect effect, -/- lost interaction, ... state change.
Dopamine -> Dop1R1/Dop1R2/123684101 [DRD2]
Calcitonin -> 123680671 [CALCRL]
123676855 [LYPD6B] -> nAChRa9
N-Acetylaspartylglutamate -> Nmdar1/Nmdar2/123681313 [GRIN3A]
Acetylcholine -> nAChRa9
Serotonin -> 5-HT2B/5-HT7
L-Glutamate -> Nmdar1 group (Nmdar1, Nmdar2, 123673804 [GRIA3], 123681313 [GRIN3A])
L-Aspartate -> Nmdar1 group
L-Cysteate -> Nmdar1 group
L-Homocysteic acid -> Nmdar1 group
Gpa2/Gpb5 -> Lgr1
Melatonin -> 123672991 [MTNR1B]
Porphyrin -> 123679690 [TSPO]
L-Glutamate/L-Aspartate/L-Cysteate -> 123686089 [GRM8]
Progesterone -> 123684708 [PGRMC1_2]
Progesterone -> 123684708 [PGRMC1_2]

Genes
Dop1R1 (123679643): dopamine receptor D1 [K04144]
123684101: dopamine receptor D2 [K04145]
Dop1R2 (123679699): dopamine receptor D1-like [K04148]
5-HT2B (123677931): dopamine D2-like receptor [K04157]
5-HT7 (123679692): 5-hydroxytryptamine receptor 7 [K04163]
123684447: cholecystokinin A receptor [K04194]
123673861: neurotensin receptor 1 [K04211]
123670568: tachykinin-like peptides receptor 86C isoform X1 [K04224]
123688697: orexin receptor type 2-like [K04224]
ITR (123688934): arginine vasopressin receptor 1A [K04226]
123685018: hypocretin (orexin) receptor 2 [K04239]
Lgr1 (123670541): thyrotropin receptor [K04249]
123672991: melatonin receptor type 1B [K04286]
123680671: calcitonin receptor-like [K04577]
123680518: corticotropin releasing hormone receptor 1 [K04578]
123673499: parathyroid hormone/parathyroid hormone-related peptide receptor-like [K04585]
123686089: metabotropic glutamate receptor 7-like [K04610]
nAChRa9 (123671365): nicotinic acetylcholine receptor alpha-2 [K04804]
123673804: glutamate receptor 3 [K05199]
Nmdar1 (123680007): glutamate receptor ionotropic, NMDA 1 [K05208]
Nmdar2 (123672044): glutamate receptor ionotropic, NMDA 2B [K05210]
123681313: glutamate receptor ionotropic, NMDA 3A [K05213]
123679690: translocator protein [K05770]
123684708: membrane-associated progesterone receptor component [K17278]
123676855: Ly-6/uPAR domain-containing protein 6B [K25368]
Gpa2 (123680154): glycoprotein hormone alpha-2 [K25483]
Gpb5 (123680227): glycoprotein hormone beta-5 [K25484]

Name of this pathway: Neuroactive ligand-receptor interaction - Harmonia axyridis (harlequin ladybird)
KEGG pathway haxr04080
Class: Environmental Information Processing > Signaling molecules and interaction
